Glycine, serine, alanine, and threonine metabolism in Hoeflea phototrophica DFL 43
Subsystem of EMBL GEMs Hoeflea phototrophica DFL 43, a genome-scale metabolic model of Hoeflea phototrophica DFL 43. It holds 3 reactions and 3 genes.
The model file names no subsystems; reactions are grouped by the subsystem or pathway that their identifiers have in BiGG, VMH, KEGG or MetaCyc, so a group may be only a fragment of its pathway.

- L-Homoserine + Nicotinamide adenine dinucleotide <=> L-Aspartate 4-semialdehyde + H+ + Nicotinamide adenine dinucleotide - reduced in the cytosol. HSDx (EC 1.1.1.3), encoded by WP_007197520.1.
- L-Allo-threonine => Acetaldehyde + Glycine in the cytosol. L-allo-Threonine Aldolase (EC 4.1.2.5), encoded by WP_007196897.1 or WP_007198890.1.
- L-Threonine => Acetaldehyde + Glycine in the cytosol. Threonine aldolase (EC 4.1.2.5), encoded by WP_007196897.1 or WP_007198890.1.

Genes: WP_007197520.1, WP_007196897.1, WP_007198890.1